L-arginine biosynthesis in Sodalis ligni

Class: Amino-acid biosynthesis. Proteins placed by automatic annotation (unreviewed entries).

Sub-pathway: L-ornithine from N(2)-acetyl-L-ornithine (linear)
Step 1 of 1: acetylornithine deacetylase (EC 3.5.1.16). Genes: argE (EZJ58_3822, A0A4R1NLF2)
  N(2)-acetyl-L-ornithine + H2O = L-ornithine + acetate [RHEA:15941]

Sub-pathway: N(2)-acetyl-L-ornithine from L-glutamate
Step 1 of 4: amino-acid N-acetyltransferase (EC 2.3.1.1). Genes: argA (EZJ58_2589, A0A4R1NI96)
  L-glutamate + acetyl-CoA = N-acetyl-L-glutamate + CoA + H(+) [RHEA:24292]
Step 2 of 4: acetylglutamate kinase (EC 2.7.2.8). Genes: argB (EZJ58_3824, A0A4V2Q371)
  N-acetyl-L-glutamate + ATP = N-acetyl-L-glutamyl 5-phosphate + ADP [RHEA:14629]
Step 3 of 4: N-acetyl-gamma-glutamyl-phosphate reductase (EC 1.2.1.38). Genes: argC (EZJ58_3823, A0A4R1NFA4)
  N-acetyl-L-glutamate 5-semialdehyde + phosphate + NADP(+) = N-acetyl-L-glutamyl 5-phosphate + NADPH + H(+) [RHEA:21588]
Step 4 of 4: acetylornithine transaminase (EC 2.6.1.11); succinyldiaminopimelate transaminase (EC 2.6.1.17). Genes: argD (EZJ58_3099, A0A4R1NJL5)
  N(2)-acetyl-L-ornithine + 2-oxoglutarate = N-acetyl-L-glutamate 5-semialdehyde + L-glutamate [RHEA:18049]
  N-succinyl-(2S,6S)-2,6-diaminopimelate + 2-oxoglutarate = (S)-2-succinylamino-6-oxoheptanedioate + L-glutamate [RHEA:11960]

Sub-pathway: carbamoyl phosphate from bicarbonate
Step 1 of 1: carbamoyl-phosphate synthase (glutamine-hydrolyzing) (EC 6.3.5.5). Genes: carA (EZJ58_4737, A0A4R1NG57)
  hydrogencarbonate + L-glutamine + 2 ATP + H2O = carbamoyl phosphate + L-glutamate + 2 ADP + phosphate + 2 H(+) [RHEA:18633]
  L-glutamine + H2O = L-glutamate + NH4(+) [RHEA:15889]
Step 1 of 1: carbamoyl-phosphate synthase (glutamine-hydrolyzing) (EC 6.3.5.5); carbamoyl-phosphate synthase (ammonia) (EC 6.3.4.16). Genes: carB (EZJ58_4738, A0A4R1NFN5)
  hydrogencarbonate + L-glutamine + 2 ATP + H2O = carbamoyl phosphate + L-glutamate + 2 ADP + phosphate + 2 H(+) [RHEA:18633]
  hydrogencarbonate + NH4(+) + 2 ATP = carbamoyl phosphate + 2 ADP + phosphate + 2 H(+) [RHEA:18029]

Sub-pathway: L-arginine from L-ornithine and carbamoyl phosphate
Step 2 of 3: argininosuccinate synthase (EC 6.3.4.5). Genes: argG (EZJ58_1675, A0A4R1NAC1)
  L-citrulline + L-aspartate + ATP = 2-(N(omega)-L-arginino)succinate + AMP + diphosphate + H(+) [RHEA:10932]
Step 3 of 3: argininosuccinate lyase (EC 4.3.2.1). Genes: argH (EZJ58_3825, A0A4R1NFE3)
  2-(N(omega)-L-arginino)succinate = fumarate + L-arginine [RHEA:24020]

Not placed at a step:
Other members. Genes: argR (EZJ58_1126, A0A4R1N735), argR (EZJ58_4638, A0A4R1NH63)
